One subsystem of AGORA2 Ralstonia pickettii 52, a genome-scale metabolic model of Ralstonia pickettii 52, version 2.01: 12 reactions and 11 genes.

1. 3,4-Dihydroxy-2-butanone-4-phosphate synthase, EC 4.1.99.12
   D-ribulose 5-phosphate(2-) -> 3,4-dihydroxy-2-butanone 4-phosphate + Formate + H+  (cytosol)
   Genes: C0Q88_RS05875 and (C0Q88_RS05875 or C0Q88_RS14630)
   MetaNetX MNXR26412

2. riboflavin synthase, EC 2.5.1.9
   4-(1-D-Ribitylamino)-5-aminouracil + 3,4-dihydroxy-2-butanone 4-phosphate -> 6,7-Dimethyl-8-(1-D-ribityl)lumazine + 2 H2O + phosphate  (cytosol)
   Genes: C0Q88_RS05870
   MetaNetX MNXR82301

3. riboflavin synthase, EC 2.5.1.9
   2 6,7-Dimethyl-8-(1-D-ribityl)lumazine -> 4-(1-D-Ribitylamino)-5-aminouracil + Riboflavin  (cytosol)
   Genes: C0Q88_RS05880
   MetaNetX MNXR84099

4. Riboflavin Kinase, EC 2.7.1.26
   ATP + Riboflavin -> ADP + FMN + H+  (cytosol)
   Genes: C0Q88_RS17575 and C0Q88_RS17575
   KEGG R00549; MetaNetX MNXR103429

5. FMN Adenylyltransferase, EC 2.7.7.2
   ATP + FMN + H+ -> FAD + Diphosphate  (cytosol)
   Genes: C0Q88_RS17575 and C0Q88_RS17575
   Rhea 17240; KEGG R00161; MetaNetX MNXR95501

6. FMN reductase, EC 1.5.1.29
   FMN + H+ + NADH -> Reduced FMN + NAD+  (cytosol)
   Genes: C0Q88_RS08905 or C0Q88_RS20500
   MetaNetX MNXR69003

7. Ferroxidase, EC 1.16.3.1
   4 Fe2+ + 4 H+ + O2 -> 4 Fe3+ + 2 H2O  (cytosol)
   Genes: C0Q88_RS18445
   MetaNetX MNXR2250

8. GTP cyclohydrolase II, EC 3.5.4.25
   GTP + 3 H2O -> 2,5-Diamino-6-hydroxy-4-(5-phosphoribosylamino)-pyrimidine + Formate + 2 H+ + Diphosphate  (cytosol)
   Genes: C0Q88_RS05875
   MetaNetX MNXR2835

9. diaminohydroxyphosphoribosylaminopyrimidine deaminase, EC 3.5.4.26
   2,5-Diamino-6-hydroxy-4-(5-phosphoribosylamino)-pyrimidine + H2O + H+ -> 5-Amino-6-(5-phosphoribosylamino)uracil + Ammonium  (cytosol)
   Genes: C0Q88_RS05885 and C0Q88_RS05885
   MetaNetX MNXR82287

10. 5-amino-6-(5-phosphoribosylamino)uracil reductase, EC 1.1.1.193
   5-Amino-6-(5-phosphoribosylamino)uracil + H+ + NADPH -> 5-Amino-6-(5-phosphoribitylamino)uracil + NADP+  (cytosol)
   Genes: C0Q88_RS05885
   MetaNetX MNXR745

11. pyrimidine phosphatase, EC 3.1.3.-
   5-Amino-6-(5-phosphoribitylamino)uracil + H2O -> 4-(1-D-Ribitylamino)-5-aminouracil + phosphate  (cytosol)
   MetaNetX MNXR4352

12. GTP diphosphokinase, EC 2.7.6.5
   ATP + GTP -> AMP + Guanosine 3-diphosphate 5-triphosphate + H+  (cytosol)
   Genes: C0Q88_RS22485 or C0Q88_RS16125
   MetaNetX MNXR69192

Genes: C0Q88_RS05885, C0Q88_RS05875, C0Q88_RS14630, C0Q88_RS18445, C0Q88_RS17575, C0Q88_RS08905, C0Q88_RS20500, C0Q88_RS22485, C0Q88_RS16125, C0Q88_RS05870, C0Q88_RS05880

Subsystem: Vitamin B2 metabolism